# Coenzyme metabolism > prenylquinone biosynthesis > solanesyl diphosphate synthase activities

Organism: Chenopodium quinoa
Source: MapMan bin assignment (PLAZA 5.0)

Coenzyme metabolism > prenylquinone biosynthesis > solanesyl diphosphate synthase activities > solanesyl diphosphate synthase (SPS1/2) (2):
AUR62039570 LOC110737893

Coenzyme metabolism > prenylquinone biosynthesis > solanesyl diphosphate synthase activities > trans-long-chain prenyl diphosphate synthase (PPPS) (4):
AUR62041868 AUR62043008 LOC110702827 LOC110728513

Identifier: 7.8.2
Parent bin: Coenzyme metabolism > prenylquinone biosynthesis
Child terms with annotated genes: Coenzyme metabolism > prenylquinone biosynthesis > solanesyl diphosphate synthase activities > solanesyl diphosphate synthase (SPS1/2) (2); Coenzyme metabolism > prenylquinone biosynthesis > solanesyl diphosphate synthase activities > trans-long-chain prenyl diphosphate synthase (PPPS) (4)
